Phylloquinone biosynthesis in Prochlorococcus marinus str. MIT 9211

Class: Cofactor biosynthesis. Proteins placed by automatic annotation (unreviewed entries).

Member: 2-succinyl-5-enolpyruvyl-6-hydroxy-3-cyclohexene-1-carboxylic-acid synthase (EC 2.2.1.9). Genes: menD (P9211_10431, A9BAW2)
  isochorismate + 2-oxoglutarate + H(+) = 5-enolpyruvoyl-6-hydroxy-2-succinyl-cyclohex-3-ene-1-carboxylate + CO2 [RHEA:25593]
Member: 1,4-dihydroxy-2-naphthoyl-CoA synthase (EC 4.1.3.36). Genes: menB (P9211_10421, A9BAW1)
  2-succinylbenzoyl-CoA + H(+) = 1,4-dihydroxy-2-naphthoyl-CoA + H2O [RHEA:26562]
Member: demethylphylloquinol methyltransferase (EC 2.1.1.329). Genes: ubiE (P9211_04271, A9BE48)
  demethylphylloquinol + S-adenosyl-L-methionine = phylloquinol + S-adenosyl-L-homocysteine + H(+) [RHEA:40551]
Member: 2-carboxy-1,4-naphthoquinone phytyltransferase (EC 2.5.1.130). Genes: menA (P9211_01941, A9BD37)
  2-carboxy-1,4-naphthoquinone + phytyl diphosphate + H(+) = demethylphylloquinone + CO2 + diphosphate [RHEA:47740]
